Xylene degradation - Marinilactibacillus sp. 15R
KEGG pathway marr00622
Organism: Marinilactibacillus sp. 15R (Prokaryotes > Bacteria > Bacilli > Marinilactibacillus)
Projected from a reference pathway through KEGG orthologs, so not all of it need apply to this organism.
Class: Metabolism > Xenobiotics biodegradation and metabolism

Reactions:
- 4-Methylcatechol => 2-Hydroxy-5-methyl-cis,cis-muconic semialdehyde. 4-Methylcatechol + Oxygen <=> 2-Hydroxy-5-methyl-cis,cis-muconic semialdehyde (R05295, EC 1.13.11.2). Catalysed by catechol 2,3-dioxygenase: BKP56_12390.
- 2-Hydroxy-5-methyl-cis,cis-muconate <=> 2-Oxo-5-methyl-cis-muconate (R05389, EC 5.3.2.6). Catalysed by 4-oxalocrotonate tautomerase: BKP56_13205.
- 2,3-Dihydroxytoluene => 2-Hydroxy-6-keto-2,4-heptadienoate. 2,3-Dihydroxytoluene + Oxygen <=> 2-Hydroxy-6-keto-2,4-heptadienoate (R04089, EC 1.13.11.2). Catalysed by catechol 2,3-dioxygenase: BKP56_12390.
